A KEGG organism pathway
Organism: Xanthomonas campestris pv. campestris ATCC 33913 (Prokaryotes > Bacteria > other Gammaproteobacteria > Xanthomonas)
Derived from the reference map by orthology, which does not show that the pathway is active here.

Interactions and regulation (reference wiring, genes placed by orthology)
- Orthophosphate is linked to phoR (relation type not given).
- phoR activates phoB by phosphorylation.
- phoB induces expression of phoA.
- Magnesium cation is linked to phoQ (relation type not given).
- phoQ activates phoP by phosphorylation.
- phoP induces expression of phoC.
- Polymyxin B is linked to phoQ (relation type not given).
- creC activates creB by phosphorylation.
- Potassium cation activates kdpD.
- kdpD activates kdpE by phosphorylation.
- kdpE induces expression of kdpA, kdpB and kdpC.
- XCC3910 [desK] activates XCC3909 [desR] by phosphorylation.
- tctE activates tctD by phosphorylation.
- glnD activates glnB.
- glnB activates ntrB.
- ntrB activates ntrC by phosphorylation.
- ntrC induces expression of glnA.
- Nitrogen is linked to ntrB (relation type not given).
- pilS activates the complex of pilR + rpoN by phosphorylation.
- The complex of pilR + rpoN induces expression of pilE/pilA/XCC3098 [pilA].
- The complex of pilJ + pilL + pilI activates pilG and pilH by phosphorylation.
- The complex of cheA + tsr group (tsr, mcpA, mcp, tlpC, mcp1, tar, XCC1874 [mcp]) + cheW activates cheY, cheB/cheR and cheV by phosphorylation.
- cheB/cheR inhibits tsr group by demethylation.
- cheR activates tsr group by methylation.
- pilL activates XCC2920 [chpB] by phosphorylation.
- XCC2920 [chpB] inhibits pilJ by demethylation.
- algZ activates algR by phosphorylation.
- cis-11-Methyl-2-dodecenoic acid/12-Methyltetradecanoic acid is linked to rpfC (relation type not given).
- rpfC activates rpfG by phosphorylation.
- rpfC dissociates from rpfF.
- rpfG acts indirectly on rpoN.
- regS activates regR by phosphorylation.
- regR induces expression of cycA, petA, petB, petC, cydA group (cydA, qxtA, cioA, XCC2813 [cydA]), cydB/qxtB/cioB and XCC2234 [cydX].
- flgM inhibits fliA.

Genes
- phoR (XCC0962): two-component system sensor protein [K07636; EC 2.7.13.3]
- phoB (XCC0963): two-component system regulatory protein [K07657]
- phoA (XCC2597): alkaline phosphatase [K01077; EC 3.1.3.1]
- XCC4042: conserved hypothetical protein [K01113; EC 3.1.3.1]
- pstS (XCC1527): ABC transporter phosphate binding protein [K02040]
- phoX (XCC1528): phosphate binding protein [K02040]
- phoQ (XCC3942): two-component system sensor protein [K07637; EC 2.7.13.3]
- phoP (XCC3943): two-component system regulatory protein [K07660]
- phoC (XCC4236): phosphatase precursor [K09474; EC 3.1.3.2]
- mucD (XCC1269): periplasmic protease [K04771; EC 3.4.21.107]
- creC (XCC2694): two-component system sensor protein [K07641; EC 2.7.13.3]
- creB (XCC2695): two-component system regulatory protein [K07663]
- mtrC (XCC3787): membrane fusion protein precursor [K07799]
- acrD (XCC3788): acriflavin resistance protein [K07788]
- acrA (XCC3789): acriflavin resistance protein [K07789]
- fliC (XCC1941): flagellar protein [K02406]
- fliA (XCC1906): RNA polymerase sigma factor [K02405]
- motA (XCC1891): MotA protein [K02556]
- motA (XCC3653): chemotaxis protein [K02556]
- kdpD (XCC0705): two-component system sensor protein [K07646; EC 2.7.13.3]
- kdpE (XCC0706): two-component system regulatory protein [K07667]
- kdpA (XCC0702): potassium-transporting ATPase A chain [K01546]
- kdpB (XCC0703): potassium-transporting ATPase B chain [K01547; EC 7.2.2.6]
- kdpC (XCC0704): potassium-transporting ATPase C chain [K01548]
- tctE (XCC3351): two-component system sensor protein [K07649; EC 2.7.13.3]
- tctD (XCC3352): two-component system regulatory protein [K07774]
- XCC3825: conserved hypothetical protein [K02259; EC 1.17.99.9]
- dnaA (XCC0001): chromosomal replication initiator [K02313]
- XCC1323: conserved hypothetical protein [K14205; EC 2.3.2.3]
- XCC3801: D-alanyl-D-alanine dipeptidase [K08641; EC 3.4.13.22]
- XCC1132: conserved hypothetical protein [K07260; EC 3.4.17.14]
- algZ (XCC3513): two-component system sensor protein [K08082; EC 2.7.13.3]
- algR (XCC3512): two-component system regulatory protein [K08083]
- natA (XCC3969): sodium ABC transporter ATP-binding protein [K09697; EC 7.2.2.4]
- natB (XCC3968): ABC transporter sodium permease [K09696]
- gacA (XCC2085): transcriptional regulator luxR/uhpA family [K07689]
- csrA (XCC1725): carbon storage regulator [K03563]
- bla (XCC2873): beta-lactamase [K01467; EC 3.5.2.6]
- XCC3910: two-component system sensor protein [K07778; EC 2.7.13.3]
- XCC3909: two-component system regulatory protein [K07693]
- XCC1378: conserved hypothetical protein [K27078]
- pru (XCC1381): protein U [K27078]
- XCC1376: pili assembly chaperone [K07346]
- ecpD (XCC1380): pili assembly chaperone [K07346]
- fasD (XCC1379): outer membrane usher protein FasD [K07347]
- glnD (XCC1383): protein-PII uridylyltransferase [K00990; EC 2.7.7.59]
- glnB (XCC0186): nitrogen regulatory protein P-II [K04751]
- glnB (XCC3872): nitrogen regulatory protein P-II [K04751]
- ntrB (XCC0188): two-component system sensor protein [K07708; EC 2.7.13.3]
- ntrC (XCC0189): two-component system regulatory protein [K07712]
- glnA (XCC0185): glutamine synthetase [K01915; EC 6.3.1.2]
- glnA (XCC2346): glutamine synthetase [K01915; EC 6.3.1.2]
- glnA (XCC2348): glutamine synthase [K01915; EC 6.3.1.2]
- yfcY (XCC0194): acyl-CoA thiolase [K00626; EC 2.3.1.9]
- atoB (XCC1297): acetoacetyl-CoA thiolase [K00626; EC 2.3.1.9]
- dctA (XCC3346): C4-dicarboxylate transport protein [K11103]
- pilS (XCC3095): two-component system sensor protein [K02668; EC 2.7.13.3]
- pilR (XCC3096): two-component system regulatory protein [K02667]
- rpoN (XCC1935): RNA polymerase sigma-54 factor [K03092]
- rpoN (XCC2802): RNA polymerase sigma-54 factor [K03092]
- XCC3098: pilin [K02650]
- pilE (XCC3099): pilin [K02650]
- pilA (XCC3753): fimbrial protein [K02650]
- cheR (XCC1184): chemotaxis protein [K00575; EC 2.1.1.80]
- cheR (XCC1868): chemotaxis protein methyltransferase [K00575; EC 2.1.1.80]
- cheR (XCC2704): response regulator for chemotaxis [K00575; EC 2.1.1.80]
- cheR (XCC3686): methyltransferase [K13924; EC 2.1.1.80, 3.1.1.61]
- tsr (XCC0276): chemotaxis protein [K03406]
- tsr (XCC0324): chemotaxis protein [K03406]
- mcpA (XCC1727): chemotaxis protein [K03406]
- tsr (XCC1869): chemotaxis protein [K03406]
- tsr (XCC1873): chemotaxis protein [K03406]
- XCC1874: methyl-accepting chemotaxis protein [K03406]
- tsr (XCC1875): chemotaxis protein [K03406]
- tsr (XCC1876): chemotaxis protein [K03406]
- tsr (XCC1878): chemotaxis protein [K03406]
- tsr (XCC1879): chemotaxis protein [K03406]
- tsr (XCC1880): chemotaxis protein [K03406]
- tsr (XCC1881): chemotaxis protein [K03406]
- tsr (XCC1884): chemotaxis protein [K03406]
- mcp (XCC1962): chemotaxis protein [K03406]
- tsr (XCC2047): chemotaxis protein [K03406]
- tlpC (XCC2181): methyl-accepting chemotaxis protein [K03406]
- mcp (XCC2315): chemotaxis protein [K03406]
- mcp (XCC2701): chemotaxis protein [K03406]
- mcp1 (XCC3084): chemotaxis protein [K03406]
- tar (XCC3321): chemotaxis protein [K03406]
- tsr (XCC3522): chemotaxis protein [K03406]
- cheW (XCC1871): chemotaxis protein [K03408]
- cheW (XCC1888): chemotaxis protein [K03408]
- cheW (XCC2314): chemotaxis protein [K03408]
- cheW (XCC2702): chemotaxis protein [K03408]
- cheA (XCC1885): chemotaxis protein [K03407; EC 2.7.13.3]
- cheA (XCC1903): chemotaxis related protein [K03407; EC 2.7.13.3]
- cheA (XCC2700): chemotaxis histidine protein kinase [K03407; EC 2.7.13.3]
- cheY (XCC1886): chemotaxis response regulator [K03413]
- cheY (XCC1905): chemotaxis protein [K03413]
- cheY (XCC2053): single-domain response regulator [K03413]
- cheB (XCC1183): protein-glutamate methylesterase [K03412; EC 3.1.1.61, 3.5.1.44]
- cheB (XCC1866): glutamate methylesterase [K03412; EC 3.1.1.61, 3.5.1.44]
- cheB (XCC2021): protein-glutamate methylesterase [K03412; EC 3.1.1.61, 3.5.1.44]
- cheB (XCC2705): protein-glutamate methylesterase [K03412; EC 3.1.1.61, 3.5.1.44]
- cheB (XCC2822): protein-glutamate methylesterase [K03412; EC 3.1.1.61, 3.5.1.44]
- cheV (XCC1953): chemotaxis protein [K03415]
- pilJ (XCC2922): pilus biogenesis protein [K02660]
- pilI (XCC2923): pilus biogenesis protein [K02659]
- pilL (XCC2921): PilL protein [K06596]
- pilG (XCC2925): pilus protein [K02657]
- pilH (XCC1049): regulatory protein-PilH family [K02658]
- pilH (XCC2924): PilH protein [K02658]
- XCC2920: conserved hypothetical protein [K06597]
- XCC2919: conserved hypothetical protein [K06598]
- dctP (XCC0146): C4-dicarboxylate transport system [K11688]
- dctQ (XCC0147): C4-dicarboxylate membrane transport protein [K11689]
- ygiK (XCC0148): C4-dicarboxylate transport protein [K11690]
- fleQ (XCC1933): transcriptional regulator [K10941]
- rpfC (XCC1856): RpfC protein [K10715; EC 2.7.13.3]
- rpfG (XCC1854): response regulator [K13815]
- clp (XCC0472): CAP-like protein [K10914]
- rpfF (XCC1857): RpfF protein [K13816]
- regS (XCC1780): two-component system sensor protein [K15011; EC 2.7.13.3]
- regR (XCC1779): two-component system regulatory protein [K15012]
- petA (XCC2324): ubiquinol cytochrome C oxidoreductase, iron-sulfur subunit [K00411; EC 7.1.1.8]
- petB (XCC2323): ubiquinol cytochrome C oxidoreductase, cytochrome B subunit [K00412]
- petC (XCC2322): ubiquinol cytochrome C oxidoreductase, cytochrome C1 subunit [K00413]
- cycA (XCC1667): cytochrome C2 [K08738]
- cydA (XCC2232): cytochrome D ubiquinol oxidase subunit I [K00425; EC 7.1.1.7]
- qxtA (XCC2662): cytochrome D oxidase subunit A [K00425; EC 7.1.1.7]
- XCC2813: quinol oxidase, subunit I [K00425; EC 7.1.1.7]
- cioA (XCC3691): cyanide insensitive terminal oxidase [K00425; EC 7.1.1.7]
- cydB (XCC2233): cytochrome D ubiquinol oxidase subunit II [K00426; EC 7.1.1.7]
- qxtB (XCC2661): cytochrome D oxidase subunit B [K00426; EC 7.1.1.7]
- qxtB (XCC2812): quinol oxidase, subunit II [K00426; EC 7.1.1.7]
- cioB (XCC3692): cyanide insensitive terminal oxidase [K00426; EC 7.1.1.7]
- XCC2234: conserved hypothetical protein [K00424; EC 7.1.1.7]
- tolC (XCC3336): TolC protein [K12340]
- gumB (XCC2454): GumB protein [K01991]
- XCC2117: low molecular weight phosphotyrosine protein phosphatase [K25307; EC 3.1.3.48]
- XCC0121: pectin methylesterase-like protein [K01051; EC 3.1.1.11]
- XCC2265: pectinesterase [K01051; EC 3.1.1.11]
- egl (XCC0026): cellulase [K01179; EC 3.2.1.4]
- egl (XCC0027): cellulase [K01179; EC 3.2.1.4]
- egl (XCC0028): cellulase [K01179; EC 3.2.1.4]
- egl2 (XCC2387): cellulase [K01179; EC 3.2.1.4]
- engXCA (XCC3521): cellulase [K01179; EC 3.2.1.4]
- XCC3160: 1,4-beta-cellobiosidase [K19668; EC 3.2.1.91]
- XCC3534: 1,4-beta-cellobiosidase [K19668; EC 3.2.1.91]
- fecI (XCC3593): RNA polymerase sigma factor [K23514]
- fecR (XCC3594): transmembrane sensor [K07165]
- flgM (XCC1955): flagellar protein [K02398]

The pathway described above: Two-component system - Xanthomonas campestris pv. campestris ATCC 33913
KEGG pathway xcc02020
Class: Environmental Information Processing > Signal transduction
